Ascorbate and aldarate metabolism - Salipiger profundus
KEGG pathway tpro00053
Organism: Salipiger profundus (Prokaryotes > Bacteria > Alphaproteobacteria > Salipiger)
Genes are placed on KEGG's reference pathway by orthology. The organism may not use every step.
Class: Metabolism > Carbohydrate metabolism

[UDP-GlcA/GalA biosynthesis, UDP-Glc => UDP-GlcA => UDP-GalA (module M00999, complete in this genome)]
(1) UDP-glucose => UDP-glucuronate. UDP-glucose + H2O + 2 NAD+ <=> UDP-glucuronate + 2 NADH + 2 H+ (R00286, EC 1.1.1.22). Catalysed by UDPglucose 6-dehydrogenase: Ga0080559_TMP5144, Ga0080559_TMP5239.
(2) UDP-glucuronate <=> UDP-D-galacturonate (R01385, EC 5.1.3.6). Catalysed by UDP-glucuronate 4-epimerase: Ga0080559_TMP5129, Ga0080559_TMP5145.

[Further reactions]
- L-Gulonate <=> L-Gulono-1,4-lactone. L-Gulono-1,4-lactone + H2O <=> L-Gulonate (R02933, EC 3.1.1.17). Catalysed by gluconolactonase: Ga0080559_TMP4109.
- L-Ribulose 5-phosphate <=> D-Xylulose 5-phosphate (R05850, EC 5.1.3.4). Catalysed by L-ribulose-5-phosphate 4-epimerase: Ga0080559_TMP5198.
- D-Glucuronolactone <=> D-Glucarate. D-Glucuronolactone + NAD+ + 2 H2O <=> D-Glucarate + NADH + H+ (R02957, EC 1.2.1.3). Catalysed by aldehyde dehydrogenase (NAD+): Ga0080559_TMP1249, Ga0080559_TMP1503, Ga0080559_TMP3177, Ga0080559_TMP3323, Ga0080559_TMP3968, Ga0080559_TMP4188.
- 5-Dehydro-4-deoxy-D-glucarate <=> 2,5-Dioxopentanoate. 5-Dehydro-4-deoxy-D-glucarate <=> 2,5-Dioxopentanoate + H2O + CO2 (R02279, EC 4.2.1.41). Catalysed by 5-dehydro-4-deoxyglucarate dehydratase: Ga0080559_TMP360.
- 2,5-Dioxopentanoate <=> 2-Oxoglutarate. 2,5-Dioxopentanoate + NADP+ + H2O <=> 2-Oxoglutarate + NADPH + H+ (R00264, EC 1.2.1.26, 1.2.1.3). Catalysed by aldehyde dehydrogenase (NAD+): Ga0080559_TMP1249, Ga0080559_TMP1503, Ga0080559_TMP3177, Ga0080559_TMP3323, Ga0080559_TMP3968, Ga0080559_TMP4188; 2,5-dioxopentanoate dehydrogenase: Ga0080559_TMP2698, Ga0080559_TMP361.
- D-Galacturonate => D-Galactaro-1,5-lactone. D-Galacturonate + NAD+ <=> D-Galactaro-1,5-lactone + NADH + H+ (R10841, EC 1.1.1.203). Catalysed by uronate dehydrogenase: Ga0080559_TMP362.
- D-Galactaro-1,5-lactone <=> D-Galactaro-1,4-lactone (R10846, EC 5.4.1.4). Catalysed by D-galactarolactone isomerase: Ga0080559_TMP358.
- D-Galactaro-1,4-lactone <=> 5-Dehydro-4-deoxy-D-glucarate (R10847, EC 5.5.1.27). Catalysed by D-galactarolactone cycloisomerase: Ga0080559_TMP359.
- L-Arabinonate <=> 2-Dehydro-3-deoxy-L-arabinonate. L-Arabinonate <=> 2-Dehydro-3-deoxy-L-arabinonate + H2O (R02522, EC 4.2.1.25). Catalysed by L-arabonate dehydrase: Ga0080559_TMP2693.
- 3-Dehydro-L-gulonate => 3-Dehydro-L-gulonate 6-phosphate. 3-Dehydro-L-gulonate + ATP <=> 3-Dehydro-L-gulonate 6-phosphate + ADP (R07127, EC 2.7.1.53). Catalysed by L-xylulokinase: Ga0080559_TMP2885, Ga0080559_TMP874.

[Modules complete in this genome]
- UDP-GlcA/GalA biosynthesis, UDP-Glc => UDP-GlcA => UDP-GalA (M00999)
